Oxidative phosphorylation in Planotetraspora phitsanulokensis

Class: Energy metabolism. Proteins placed by automatic annotation (unreviewed entries).

Member: cytochrome-c oxidase (EC 7.1.1.9). Genes: ctaD2 (Pph01_71840, A0A8J3UF83), ctaD1 (Pph01_02450, A0A8J3XBN5)
  4 Fe(II)-[cytochrome c] + O2 + 8 H(+)(in) = 4 Fe(III)-[cytochrome c] + 2 H2O + 4 H(+)(out) [RHEA:11436]
